Malonyl-CoA biosynthesis in Salegentibacter holothuriorum

Class: Lipid metabolism. Proteins placed by automatic annotation (unreviewed entries).

Sub-pathway: malonyl-CoA from acetyl-CoA
Step 1 of 1: biotin carboxylase (EC 6.3.4.14). Genes: SAMN05660776_1598 (A0A1T5BYM1)
  N(6)-biotinyl-L-lysyl-[protein] + hydrogencarbonate + ATP = N(6)-carboxybiotinyl-L-lysyl-[protein] + ADP + phosphate + H(+) [RHEA:13501]
Step 1 of 1: acetyl-CoA carboxytransferase (EC 2.1.3.15). Genes: accA (SAMN05660776_2273, A0A1T5CV87), accD (SAMN05660776_2730, A0A1T5DPX4)
  N(6)-carboxybiotinyl-L-lysyl-[protein] + acetyl-CoA = N(6)-biotinyl-L-lysyl-[protein] + malonyl-CoA [RHEA:54728]

Not placed at a step:
Other members. Genes: SAMN05660776_0262 (A0A1T5A7I2)
